Fatty acid biosynthesis in Streptomyces fodineus

Class: Lipid metabolism. Proteins placed by automatic annotation (unreviewed entries).

Member: beta-ketoacyl-[acyl-carrier-protein] synthase III (EC 2.3.1.180). Genes: fabH (BFF78_08600, A0A1D7Y6E4), fabH (BFF78_20585, A0A1D7YCR3), fabH (BFF78_29110, A0A1D7YG20)
  malonyl-[ACP] + acetyl-CoA + H(+) = 3-oxobutanoyl-[ACP] + CO2 + CoA [RHEA:12080]
Member: 3-oxoacyl-[acyl-carrier-protein] reductase (EC 1.1.1.100). Genes: BFF78_09765 (A0A1D7Y6P0), BFF78_32325 (A0A1D7YHQ3)
  a (3R)-hydroxyacyl-[ACP] + NADP(+) = a 3-oxoacyl-[ACP] + NADPH + H(+) [RHEA:17397]
Member: beta-ketoacyl-[acyl-carrier-protein] synthase I (EC 2.3.1.41); beta-ketoacyl-[acyl-carrier-protein] synthase II (EC 2.3.1.179). Genes: BFF78_29100 (A0A1D7YG29)
  a fatty acyl-[ACP] + malonyl-[ACP] + H(+) = a 3-oxoacyl-[ACP] + holo-[ACP] + CO2 [RHEA:22836]
  (9Z)-hexadecenoyl-[ACP] + malonyl-[ACP] + H(+) = 3-oxo-(11Z)-octadecenoyl-[ACP] + holo-[ACP] + CO2 [RHEA:55040]
Other members. Genes: acpP (BFF78_09780, A0A1D7Y752), acpP (BFF78_29105, A0A1D7YGA9)
